Glutathione metabolism - Harpia harpyja (harpy eagle)
KEGG pathway hhar00480
Organism: Harpia harpyja (harpy eagle) (Eukaryotes > Animals > Birds > Accipitriformes)
The steps and any description are KEGG's general ones. This genome's genes are matched to them by orthology.
Only part of this genome's gene assignments is listed here.
Class: Metabolism > Metabolism of other amino acids

[Glutathione biosynthesis, glutamate => glutathione (module M00118, complete in this genome)]
(1) L-Glutamate => gamma-L-Glutamyl-L-cysteine. ATP + L-Glutamate + L-Cysteine <=> ADP + Orthophosphate + gamma-L-Glutamyl-L-cysteine (R00894, EC 6.3.2.2). Catalysed by glutamate---cysteine ligase catalytic subunit: GCLC (128152004); glutamate---cysteine ligase regulatory subunit: GCLM (128148095).
(2) gamma-L-Glutamyl-L-cysteine => Glutathione. ATP + gamma-L-Glutamyl-L-cysteine + Glycine <=> ADP + Orthophosphate + Glutathione (R00497, EC 6.3.2.3). Catalysed by glutathione synthase: GSS (128143057).

[Further reactions]
gamma-L-Glutamyl-L-cysteine => L-Cysteine + 5-Oxoproline. gamma-L-Glutamyl-L-cysteine <=> 5-Oxoproline + L-Cysteine (R02743, EC 4.3.2.9). Catalysed by gamma-glutamylcyclotransferase: GGCT (128146052).
5-Oxoproline => L-Glutamate. ATP + 5-Oxoproline + 2 H2O <=> ADP + Orthophosphate + L-Glutamate (R00251, EC 3.5.2.9). Catalysed by 5-oxoprolinase (ATP-hydrolysing): OPLAH (128141752).
NADPH + Glutathione disulfide => NADP+ + Glutathione. 2 Glutathione + NADP+ <=> Glutathione disulfide + NADPH + H+ (R00115, EC 1.8.1.7). Catalysed by glutathione reductase (NADPH): GSR (128153462).
Glutathione => Glutathione disulfide. Hydrogen peroxide + 2 Glutathione <=> Glutathione disulfide + 2 H2O (R00274, EC 1.11.1.9). Catalysed by glutathione peroxidase: GPX1 (128136331), GPX8 (128137776), GPX7 (128148342), GPX2 (128153122), GPX3 (128155073).
Glutathione => Cys-Gly + L-Glutamate. Glutathione + H2O <=> Cys-Gly + L-Glutamate (R00494, EC 3.4.19.13). Catalysed by gamma-glutamyltranspeptidase / glutathione hydrolase: GGT7 (128143696); gamma-glutamyltranspeptidase / glutathione hydrolase / leukotriene-C4 hydrolase: GGT1 (128146438), GGT5 (128146439).
Cys-Gly => Glycine + L-Cysteine. Cys-Gly + H2O <=> L-Cysteine + Glycine (R00899, EC 3.4.11.1, 3.4.11.2). Catalysed by aminopeptidase N: ANPEP (128151333); cytosol aminopeptidase: LAP3 (128138826).
Glutathione + L-Amino acid => (5-L-Glutamyl)-L-amino acid + Cys-Gly. Glutathione + L-Amino acid <=> Cys-Gly + (5-L-Glutamyl)-L-amino acid (R01262, EC 2.3.2.2). Catalysed by gamma-glutamyltranspeptidase / glutathione hydrolase: GGT7; gamma-glutamyltranspeptidase / glutathione hydrolase / leukotriene-C4 hydrolase: GGT1, GGT5.
(5-L-Glutamyl)-L-amino acid <=> 5-Oxoproline + L-Amino acid (R03749, EC 4.3.2.9). Catalysed by gamma-glutamylcyclotransferase: GGCT.
Glutathione => Glutathione disulfide. Insulin + 2 Glutathione <=> Reduced insulin + Glutathione disulfide (R02824, EC 1.8.4.2). Catalysed by protein-disulfide reductase (glutathione): TXNDC12 (128148632).
Glutathione => Glutathione disulfide. Lipid hydroperoxide + 2 Glutathione <=> Lipid + Glutathione disulfide + 2 H2O (R03167, EC 1.11.1.12). Catalysed by phospholipid-hydroperoxide glutathione peroxidase: GPX4 (128148515).
RX + Glutathione => R-S-Glutathione. RX + Glutathione <=> Halide + R-S-Glutathione (R03522, EC 2.5.1.18). Catalysed by prostaglandin-H2 D-isomerase / glutathione transferase: HPGDS (128136543); glutathione S-transferase kappa 1: GSTK1 (128144739); glutathione transferase: LANCL1 (128143929).
R-S-Glutathione => R-S-Cysteinylglycine + L-Glutamate. R-S-Glutathione + H2O <=> R-S-Cysteinylglycine + L-Glutamate (R03916, EC 2.3.2.2). Catalysed by gamma-glutamyltranspeptidase / glutathione hydrolase: GGT7; gamma-glutamyltranspeptidase / glutathione hydrolase / leukotriene-C4 hydrolase: GGT1, GGT5.
R-S-Cysteinylglycine => S-Substituted L-cysteine + Glycine. R-S-Cysteinylglycine + H2O <=> S-Substituted L-cysteine + Glycine (R04951, EC 3.4.11.1, 3.4.11.2). Catalysed by aminopeptidase N: ANPEP; cytosol aminopeptidase: LAP3.
S-Substituted L-cysteine + Acetyl-CoA => S-Substituted N-acetyl-L-cysteine. Acetyl-CoA + S-Substituted L-cysteine <=> CoA + S-Substituted N-acetyl-L-cysteine (R04950, EC 2.3.1.80). Catalysed by N-acetyltransferase 8: 128139031.
Glutathione => Glutathione disulfide. Protein dithiol + Glutathione disulfide <=> Protein disulfide + 2 Glutathione (R03915, EC 1.8.4.2). Catalysed by protein-disulfide reductase (glutathione): TXNDC12.
Glutathione <=> Cys-Gly + 5-Oxoproline (R11861, EC 4.3.2.7). Catalysed by glutathione-specific gamma-glutamylcyclotransferase: CHAC1 (128139557), CHAC2 (128140345).
Glutathione => Glutathione disulfide. 2 Glutathione + ROOH <=> Glutathione disulfide + H2O + ROH (R12578, EC 1.11.1.27). Catalysed by peroxiredoxin 6: PRDX6 (128147704).
Spermidine => Spermine. S-Adenosylmethioninamine + Spermidine <=> 5'-Methylthioadenosine + Spermine (R02869, EC 2.5.1.22). Catalysed by spermine synthase: SMS (128144903).
Tryparedoxin => Tryparedoxin disulfide. 2'-Deoxyribonucleoside diphosphate + Tryparedoxin disulfide + H2O <=> Ribonucleoside diphosphate + Tryparedoxin (R08363, EC 1.17.4.1). Catalysed by ribonucleoside-diphosphate reductase subunit M1: RRM1 (128153309); ribonucleoside-diphosphate reductase subunit M2: RRM2B (128142025), RRM2 (128152164).
Trypanothione => Trypanothione disulfide. 2'-Deoxyribonucleoside diphosphate + Trypanothione disulfide + H2O <=> Ribonucleoside diphosphate + Trypanothione (R08364, EC 1.17.4.1). Catalysed by ribonucleoside-diphosphate reductase subunit M1: RRM1; ribonucleoside-diphosphate reductase subunit M2: RRM2B, RRM2.
NADP+ => NADPH. Isocitrate + NADP+ <=> 2-Oxoglutarate + CO2 + NADPH + H+ (R00267, EC 1.1.1.42). Catalysed by isocitrate dehydrogenase: IDH1 (128143732), IDH2 (128151424).
NADP+ => NADPH. 6-Phospho-D-gluconate + NADP+ <=> D-Ribulose 5-phosphate + CO2 + NADPH + H+ (R01528, EC 1.1.1.44). Catalysed by 6-phosphogluconate dehydrogenase: PGD (128143931).
L-Ornithine => Putrescine. L-Ornithine <=> Putrescine + CO2 (R00670, EC 4.1.1.17). Catalysed by ornithine decarboxylase: ODC1 (128151888).
Putrescine => Spermidine. S-Adenosylmethioninamine + Putrescine <=> 5'-Methylthioadenosine + Spermidine (R01920, EC 2.5.1.16). Catalysed by spermidine synthase: SRM (128144265).
Cadaverine => Aminopropylcadaverine. S-Adenosylmethioninamine + Cadaverine <=> 5'-Methylthioadenosine + Aminopropylcadaverine (R08359, EC 2.5.1.16). Catalysed by spermidine synthase: SRM.

[Modules complete in this genome]
Glutathione biosynthesis, glutamate => glutathione (M00118)
